Pathway: Limonene and pinene degradation - Streptomyces formicae
KEGG pathway sfk00903
Organism: Streptomyces formicae (Prokaryotes > Bacteria > Actinomycetota > Streptomyces)
Derived from the reference map by orthology, which does not show that the pathway is active here.
Class: Metabolism > Metabolism of terpenoids and polyketides

## Reactions
* Perillyl aldehyde => Perillic acid. Perillyl aldehyde + H2O + NAD+ <=> Perillic acid + NADH + H+ (R06366, EC 1.2.1.3). Catalysed by aldehyde dehydrogenase (NAD+): KY5_1575c, KY5_2391c, KY5_4437, KY5_5045c.
* (R)-Limonene => Limonene-1,2-epoxide. (R)-Limonene + NADH + Oxygen + H+ <=> Limonene-1,2-epoxide + NAD+ + H2O (R06398, EC 1.14.13.107). Catalysed by limonene 1,2-monooxygenase: KY5_6779.
* (S)-Limonene => (4S)-Limonene-1,2-epoxide. (S)-Limonene + NADH + H+ + Oxygen <=> (4S)-Limonene-1,2-epoxide + NAD+ + H2O (R09385, EC 1.14.13.107). Catalysed by limonene 1,2-monooxygenase: KY5_6779.
* (S)-Limonene => (4S)-Limonene-1,2-epoxide. (S)-Limonene + NADPH + Oxygen + H+ <=> (4S)-Limonene-1,2-epoxide + NADP+ + H2O (R09389, EC 1.14.13.107). Catalysed by limonene 1,2-monooxygenase: KY5_6779.
* (R)-Limonene => Limonene-1,2-epoxide. (R)-Limonene + NADPH + Oxygen + H+ <=> Limonene-1,2-epoxide + NADP+ + H2O (R09393, EC 1.14.13.107). Catalysed by limonene 1,2-monooxygenase: KY5_6779.
